Organism: Thalassobius vesicularis. Proteins placed by automatic annotation (unreviewed entries).

Member: phenylacetate--CoA ligase (EC 6.2.1.30). Genes: paaF (E7681_09830, A0A4S3M8X3)
  2-phenylacetate + ATP + CoA = phenylacetyl-CoA + AMP + diphosphate [RHEA:20956]

Pathway: phenylacetate degradation (aromatic compound metabolism) in Thalassobius vesicularis.
